Organism: Bacteroides luti. Proteins placed by automatic annotation (unreviewed entries).

Sub-pathway: (R)-pantoate from 3-methyl-2-oxobutanoate
Step 1 of 2: 3-methyl-2-oxobutanoate hydroxymethyltransferase (EC 2.1.2.11). Genes: panB (SAMN05444405_11380, A0A1M5ECI2)
  (6R)-5,10-methylene-5,6,7,8-tetrahydrofolate + 3-methyl-2-oxobutanoate + H2O = 2-dehydropantoate + (6S)-5,6,7,8-tetrahydrofolate [RHEA:11824]
Step 2 of 2: 2-dehydropantoate 2-reductase (EC 1.1.1.169). Genes: SAMN05444405_105177 (A0A1M4Z5S0)
  (R)-pantoate + NADP(+) = 2-dehydropantoate + NADPH + H(+) [RHEA:16233]

Sub-pathway: beta-alanine from L-aspartate
Step 1 of 1: aspartate 1-decarboxylase (EC 4.1.1.11). Genes: panD (SAMN05444405_107105, A0A1M5AUU7)
  L-aspartate + H(+) = beta-alanine + CO2 [RHEA:19497]

Sub-pathway: (R)-pantothenate from (R)-pantoate and beta-alanine
Step 1 of 1: pantoate--beta-alanine ligase (AMP-forming) (EC 6.3.2.1). Genes: panC (SAMN05444405_107106, A0A1M5AV16)
  (R)-pantoate + beta-alanine + ATP = (R)-pantothenate + AMP + diphosphate + H(+) [RHEA:10912]

Pathway: (R)-pantothenate biosynthesis (cofactor biosynthesis) in Bacteroides luti.
